Chromatin organisation > post-translational histone modification > histone lysine methylation > COMPASS histone trimethylation complex > auxiliary component S2Lb
Vanilla planifolia, MapMan bin assignment (PLAZA 5.0)

Identifier: 12.3.3.1.4
Parent bin: Chromatin organisation > post-translational histone modification > histone lysine methylation > COMPASS histone trimethylation complex

Genes assigned to this bin (1):
- HPP92_022113
